# Alanine, aspartate and glutamate metabolism - Aquabacter sp. L1I39
KEGG pathway aqi00250
Organism: Aquabacter sp. L1I39 (Prokaryotes > Bacteria > Alphaproteobacteria > Aquabacter)
Genes are placed on KEGG's reference pathway by orthology. The organism may not use every step.
Class: Metabolism > Amino acid metabolism

Reactions
- Succinate semialdehyde => Succinate. Succinate semialdehyde + NAD+ + H2O <=> Succinate + NADH + H+ (R00713, EC 1.2.1.16). Catalysed by succinate-semialdehyde dehydrogenase / glutarate-semialdehyde dehydrogenase: J5J86_15210, J5J86_19725, J5J86_21330, J5J86_22795.
- Succinate semialdehyde => Succinate. Succinate semialdehyde + NADP+ + H2O <=> Succinate + NADPH + H+ (R00714, EC 1.2.1.16, 1.2.1.79). Catalysed by succinate-semialdehyde dehydrogenase / glutarate-semialdehyde dehydrogenase: J5J86_15210, J5J86_19725, J5J86_21330, J5J86_22795.
- L-Glutamate <=> Ammonia + 2-Oxoglutarate. L-Glutamate + NAD+ + H2O <=> 2-Oxoglutarate + Ammonia + NADH + H+ (R00243, EC 1.4.1.2). Catalysed by glutamate dehydrogenase: J5J86_08370.
- L-Glutamate <=> Ammonia + 2-Oxoglutarate. L-Glutamate + NADP+ + H2O <=> 2-Oxoglutarate + Ammonia + NADPH + H+ (R00248, EC 1.4.1.13). Catalysed by glutamate synthase (NADPH) large chain: gltB (J5J86_06210); glutamate synthase (NADPH) small chain: J5J86_06205.
- L-Glutamine + 2-Oxoglutarate => L-Glutamate. 2 L-Glutamate + NADP+ <=> L-Glutamine + 2-Oxoglutarate + NADPH + H+ (R00114, EC 1.4.1.13). Catalysed by glutamate synthase (NADPH) large chain: gltB; glutamate synthase (NADPH) small chain: J5J86_06205.
- L-Glutamate => L-Glutamine. ATP + L-Glutamate + Ammonia <=> ADP + Orthophosphate + L-Glutamine (R00253, EC 6.3.1.2). Catalysed by glutamine synthetase: glnT (J5J86_00945), J5J86_04470, glnA (J5J86_17405), J5J86_18810, J5J86_20050.
- L-Glutamine => Ammonia + L-Glutamate. L-Glutamine + H2O <=> L-Glutamate + Ammonia (R00256, EC 3.5.1.2, 6.3.5.5). Catalysed by glutaminase: J5J86_17650; carbamoyl-phosphate synthase large subunit: carB (J5J86_09440); carbamoyl-phosphate synthase small subunit: carA (J5J86_21790); phosphoribosylformylglycinamidine synthase subunit PurQ / glutaminase: purQ (J5J86_12065).
- L-Glutamine => Carbamoyl phosphate. 2 ATP + L-Glutamine + HCO3- + H2O <=> 2 ADP + Orthophosphate + L-Glutamate + Carbamoyl phosphate (R00575, EC 6.3.5.5). Catalysed by carbamoyl-phosphate synthase large subunit: carB; carbamoyl-phosphate synthase small subunit: carA.
- L-Glutamine => D-Glucosamine 6-phosphate. L-Glutamine + D-Fructose 6-phosphate <=> L-Glutamate + D-Glucosamine 6-phosphate (R00768, EC 2.6.1.16). Catalysed by glutamine---fructose-6-phosphate transaminase (isomerizing): glmS (J5J86_23250).
- L-Glutamine => 5-Phosphoribosylamine. 5-Phosphoribosylamine + Diphosphate + L-Glutamate <=> L-Glutamine + 5-Phospho-alpha-D-ribose 1-diphosphate + H2O (R01072, EC 2.4.2.14). Catalysed by amidophosphoribosyltransferase: J5J86_04315.
- (S)-1-Pyrroline-5-carboxylate <=> L-Glutamate. (S)-1-Pyrroline-5-carboxylate + NAD+ + 2 H2O <=> L-Glutamate + NADH + H+ (R00707, EC 1.2.1.88). Catalysed by RHH-type transcriptional regulator, proline utilization regulon repressor / proline dehydrogenase / delta 1-pyrroline-5-carboxylate dehydrogenase: putA (J5J86_03755).
- (S)-1-Pyrroline-5-carboxylate <=> L-Glutamate. (S)-1-Pyrroline-5-carboxylate + NADP+ + 2 H2O <=> L-Glutamate + NADPH + H+ (R00708, EC 1.2.1.88). Catalysed by RHH-type transcriptional regulator, proline utilization regulon repressor / proline dehydrogenase / delta 1-pyrroline-5-carboxylate dehydrogenase: putA.
- L-Aspartate <=> Oxaloacetate. L-Aspartate + 2-Oxoglutarate <=> Oxaloacetate + L-Glutamate (R00355, EC 2.6.1.1). Catalysed by aspartate aminotransferase: J5J86_15280, J5J86_23795.
- L-Aspartate => Oxaloacetate. L-Aspartate + H2O + Oxygen <=> Oxaloacetate + Ammonia + Hydrogen peroxide (R00357, EC 1.4.3.16). Catalysed by L-aspartate oxidase: J5J86_19310.
- L-Asparagine => L-Aspartate. L-Asparagine + H2O <=> L-Aspartate + Ammonia (R00485, EC 3.5.1.1). Catalysed by L-asparaginase: J5J86_08300.
- L-Aspartate <=> D-Aspartate (R00491, EC 5.1.1.13). Catalysed by aspartate racemase: J5J86_00965.
- L-Aspartate <=> L-Asparagine. ATP + L-Aspartate + L-Glutamine + H2O <=> AMP + Diphosphate + L-Asparagine + L-Glutamate (R00578, EC 6.3.5.4). Catalysed by asparagine synthase (glutamine-hydrolysing): J5J86_22590.
- L-Aspartate => N6-(1,2-Dicarboxyethyl)-AMP. GTP + IMP + L-Aspartate <=> GDP + Orthophosphate + N6-(1,2-Dicarboxyethyl)-AMP (R01135, EC 6.3.4.4). Catalysed by adenylosuccinate synthase: J5J86_07785.
- N6-(1,2-Dicarboxyethyl)-AMP => Fumarate. N6-(1,2-Dicarboxyethyl)-AMP <=> Fumarate + AMP (R01083, EC 4.3.2.2). Catalysed by adenylosuccinate lyase: J5J86_12095.
- L-Aspartate => N-Carbamoyl-L-aspartate. Carbamoyl phosphate + L-Aspartate <=> Orthophosphate + N-Carbamoyl-L-aspartate (R01397, EC 2.1.3.2). Catalysed by aspartate carbamoyltransferase catalytic subunit: J5J86_23160.
- L-Aspartate => N-(L-Arginino)succinate. ATP + L-Citrulline + L-Aspartate <=> AMP + Diphosphate + N-(L-Arginino)succinate (R01954, EC 6.3.4.5). Catalysed by argininosuccinate synthase: J5J86_02160.
- N-(L-Arginino)succinate => Fumarate. N-(L-Arginino)succinate <=> Fumarate + L-Arginine (R01086, EC 4.3.2.1). Catalysed by argininosuccinate lyase: argH (J5J86_05545), argH (J5J86_07830).
